Citrate cycle (TCA cycle) - Thermosynechococcus sichuanensis
KEGG pathway tsq00020
Organism: Thermosynechococcus sichuanensis (Prokaryotes > Bacteria > Cyanobacteriota > Thermosynechococcus)
Projected from a reference pathway through KEGG orthologs, so not all of it need apply to this organism.
Only part of this genome's gene assignments is listed here.
Class: Metabolism > Carbohydrate metabolism

The citrate cycle (TCA cycle, Krebs cycle) is an important aerobic pathway for the final steps of the oxidation of carbohydrates and fatty acids. The cycle starts with acetyl-CoA, the activated form of acetate, derived from glycolysis and pyruvate oxidation for carbohydrates and from beta oxidation of fatty acids. The two-carbon acetyl group in acetyl-CoA is transferred to the four-carbon compound of oxaloacetate to form the six-carbon compound of citrate. In a series of reactions two carbons in citrate are oxidized to CO2 and the reaction pathway supplies NADH for use in the oxidative phosphorylation and other metabolic processes. The pathway also supplies important precursor metabolites including 2-oxoglutarate. At the end of the cycle the remaining four-carbon part is transformed back to oxaloacetate. According to the genome sequence data, many organisms seem to lack genes for the full cycle, but contain genes for specific segments.

Citrate cycle, first carbon oxidation, oxaloacetate => 2-oxoglutarate (module M00010, complete in this genome):
Step 1: Oxaloacetate + Acetyl-CoA <=> Citrate. Citrate + CoA <=> Acetyl-CoA + H2O + Oxaloacetate (R00351, EC 2.3.3.5). Catalysed by 2-methylcitrate synthase: D3A95_12570.
Step 2: Citrate <=> Isocitrate. Citrate <=> cis-Aconitate + H2O (R01325, EC 4.2.1.3). Catalysed by aconitate hydratase 2 / 2-methylisocitrate dehydratase: acnB (D3A95_01720). Then: Isocitrate <=> cis-Aconitate + H2O (R01900, EC 4.2.1.3). Catalysed by aconitate hydratase 2 / 2-methylisocitrate dehydratase: acnB. Alternatively: Citrate <=> Isocitrate (R01324, EC 4.2.1.3). Catalysed by aconitate hydratase 2 / 2-methylisocitrate dehydratase: acnB.
Step 3: Isocitrate => 2-Oxoglutarate. Reaction R01899 then R00268 or R00267 or R00709.

Further reactions:
Enzyme N6-(dihydrolipoyl)lysine <=> Enzyme N6-(lipoyl)lysine. Enzyme N6-(dihydrolipoyl)lysine + NAD+ <=> Enzyme N6-(lipoyl)lysine + NADH + H+ (R07618, EC 1.8.1.4). Catalysed by dihydrolipoyl dehydrogenase: lpdA (D3A95_04015).
Fumarate <=> (S)-Malate. (S)-Malate <=> Fumarate + H2O (R01082, EC 4.2.1.2). Catalysed by fumarate hydratase, class II: fumC (D3A95_11020).
Pyruvate + Thiamin diphosphate => 2-(alpha-Hydroxyethyl)thiamine diphosphate. Pyruvate + Thiamin diphosphate <=> 2-(alpha-Hydroxyethyl)thiamine diphosphate + CO2 (R00014, EC 1.2.4.1). Catalysed by pyruvate dehydrogenase E1 component subunit alpha: pdhA (D3A95_01595).
2-(alpha-Hydroxyethyl)thiamine diphosphate + Enzyme N6-(lipoyl)lysine <=> [Dihydrolipoyllysine-residue acetyltransferase] S-acetyldihydrolipoyllysine + Thiamin diphosphate (R03270, EC 1.2.4.1). Catalysed by pyruvate dehydrogenase E1 component subunit alpha: pdhA.
[Dihydrolipoyllysine-residue acetyltransferase] S-acetyldihydrolipoyllysine <=> Acetyl-CoA + Enzyme N6-(dihydrolipoyl)lysine. Acetyl-CoA + Enzyme N6-(dihydrolipoyl)lysine <=> CoA + [Dihydrolipoyllysine-residue acetyltransferase] S-acetyldihydrolipoyllysine (R02569, EC 2.3.1.12). Catalysed by pyruvate dehydrogenase E2 component (dihydrolipoyllysine-residue acetyltransferase): D3A95_12210.

Modules complete in this genome:
Citrate cycle, first carbon oxidation, oxaloacetate => 2-oxoglutarate (M00010)
